Protein homeostasis > ubiquitin-proteasome system > ubiquitin-fold protein conjugation > Cullin-based ubiquitylation complexes > CUL4-DDB1 E3 ubiquitin ligase complexes > COP10-DET1 module > regulator component DET1
Prasinoderma coloniale, MapMan bin assignment (PLAZA 5.0)

Identifier: 19.2.2.8.3.3.2
Parent bin: Protein homeostasis > ubiquitin-proteasome system > ubiquitin-fold protein conjugation > Cullin-based ubiquitylation complexes > CUL4-DDB1 E3 ubiquitin ligase complexes > COP10-DET1 module

Genes assigned to this bin (1):
- PRCOL_00006914
